# Nucleotide excision repair - Mycoplasmopsis columboralis
KEGG pathway mcou03420
Organism: Mycoplasmopsis columboralis (Prokaryotes > Bacteria > Mycoplasmatota > Mycoplasmopsis)
The steps and any description are KEGG's general ones. This genome's genes are matched to them by orthology.
Class: Genetic Information Processing > Replication and repair

[Genes]
- cbiO (NCTC10179_00435): cobalt ABC transporter ATP-binding protein [K03701]
- uvrB (NCTC10179_00437): excinuclease ABC subunit B [K03702]
- uvrC (NCTC10179_00087): excinuclease ABC subunit C [K03703]
- pcrA (NCTC10179_00073): ATP-dependent DNA helicase UvrD/PcrA [K03657; EC 5.6.2.4]
- ligA (NCTC10179_00214): DNA ligase (NAD(+)) [K01972; EC 6.5.1.2]
